Nitrate reduction (assimilation) in Pseudofrankia inefficax

Class: Nitrogen metabolism. Proteins placed by automatic annotation (unreviewed entries).

Member: assimilatory sulfite reductase (ferredoxin) (EC 1.8.7.1). Genes: FraEuI1c_4513 (E3IVK0)
  hydrogen sulfide + 6 oxidized [2Fe-2S]-[ferredoxin] + 3 H2O = sulfite + 6 reduced [2Fe-2S]-[ferredoxin] + 7 H(+) [RHEA:23132]
